Pathway: ECM-receptor interaction - Cotesia typhae
KEGG pathway ctyp04512
Organism: Cotesia typhae (Eukaryotes > Animals > Insects > Hymenoptera)
Genes are placed on KEGG's reference pathway by orthology. The organism may not use every step.
Only part of this genome's gene assignments is listed here.
Class: Environmental Information Processing > Signaling molecules and interaction

Interactions and regulation (reference wiring, genes placed by orthology)
  Col4a1/141528067 [COL4A] activates Mys/141536102 [ITGB1].
  Lanb2 group (Lanb2, Lanb1, Wb, Lana) activates Mys/141536102 [ITGB1].
  Col4a1/141528067 [COL4A] activates Mys/141536102 [ITGB1].
  Lanb2 group activates Mys/141536102 [ITGB1].
  Lanb2 group activates Mys/141536102 [ITGB1].
  Tsp activates Mys/141536102 [ITGB1].
  Col4a1/141528067 [COL4A] activates Mys/141536102 [ITGB1].
  Col4a1/141528067 [COL4A] activates Mys/141536102 [ITGB1].
  Lanb2 group activates Mys/141536102 [ITGB1].
  Col4a1/141528067 [COL4A] activates Mys/141536102 [ITGB1].
  Col4a1/141528067 [COL4A] activates Mys/141536102 [ITGB1].
  Lanb2 group activates Mys/141536102 [ITGB1].
  Lanb2 group activates 141538122 [DAG1].
  141534210 [AGRN] activates 141538122 [DAG1].
  Lanb2 group activates the complex of Mew + Mys/141536102 [ITGB1].

Genes
  Tsp (141536168): (RefSeq) thrombospondin [K04659]
  Lanb2 (141537991): laminin, gamma 1 [K05635]
  Lanb1 (141525057): laminin, beta 1 [K05636]
  Wb (141529947): laminin, alpha 1/2 [K05637]
  Mys (141529716): (RefSeq) LOW QUALITY PROTEIN: position-specific antigen beta subunit myospheroid [K05719]
  141536102: integrin beta-PS isoform X1 [K05719]
  Col4a1 (141528058): (RefSeq) collagen type IV alpha 1 [K06237]
  141528067: uncharacterized protein LOC141528067 [K06237]
  Lana (141534212): laminin, alpha 3/5 [K06240]
  141534210: agrin [K06254]
  141538122: dystroglycan 1 [K06265]
  Mew (141531625): (RefSeq) multiple edematous wings isoform X1 [K06583]
